Tricarboxylic acid cycle in Capnocytophaga canis

Class: Carbohydrate metabolism. Proteins placed by automatic annotation (unreviewed entries).

Sub-pathway: (S)-malate from fumarate
Step 1 of 1: fumarate hydratase (EC 4.2.1.2). Genes: fumC (CCAND38_80086, A0A0B7IFE4)
  (S)-malate = fumarate + H2O [RHEA:12460]

Sub-pathway: isocitrate from oxaloacetate
Step 1 of 2: citrate synthase (unknown stereospecificity) (EC 2.3.3.16); citrate (Si)-synthase (EC 2.3.3.1). Genes: gltA (CCAND38_90015, A0A0B7ICU3)
  oxaloacetate + acetyl-CoA + H2O = citrate + CoA + H(+) [RHEA:16845]
Step 2 of 2: aconitate hydratase (EC 4.2.1.3). Genes: aco (CCAND38_500013, A0A0B7I1Q7)
  citrate = D-threo-isocitrate [RHEA:10336]

Sub-pathway: succinate from succinyl-CoA (ligase route)
Step 1 of 1: succinate--CoA ligase (ADP-forming) (EC 6.2.1.5); succinate--CoA ligase (GDP-forming) (EC 6.2.1.4). Genes: sucC (CCAND38_10066, A0A0B7HST6), sucD (CCAND38_80084, A0A0B7I5C6)
  succinate + ATP + CoA = succinyl-CoA + ADP + phosphate [RHEA:17661]
  GTP + succinate + CoA = succinyl-CoA + GDP + phosphate [RHEA:22120]
